Organism: Pseudomonas cremoricolorata. Proteins placed by automatic annotation (unreviewed entries).

Member: 3-hydroxyisobutyrate dehydrogenase (EC 1.1.1.31). Genes: LK03_08840 (A0A089WQD1)
  3-hydroxy-2-methylpropanoate + NAD(+) = 2-methyl-3-oxopropanoate + NADH + H(+) [RHEA:17681]

Pathway: L-valine degradation (amino-acid degradation) in Pseudomonas cremoricolorata.
